EMBL GEMs Paenibacillus polymyxa SC2: Glucan Metabolism
Organism: Paenibacillus polymyxa SC2
3 reactions and 1 gene.
The model file names no subsystems; reactions are grouped by the subsystem or pathway that their identifiers have in BiGG, VMH, KEGG or MetaCyc, so a group may be only a fragment of its pathway.

- 249 H2O + Beta-1,3/1,4-glucan (Barley, n=1500, Glc beta1->3,4 Glc) => 250 Beta-1,3/1,4-glucan (Barley, n=6, Glc beta1->3,4 Glc) in the extracellular space. Glucan hydrolysis by beta-1,4- and beta-1,3 glucosidase, encoded by WP_013371416.1.
- 309 H2O + Beta-1,3/1,4-glucan (Barley, n=1500, Glc beta1->3,4 Glc) => 180 Beta-1,3/1,4-glucan (Barley, n=4, Glc beta1->3,4 Glc) + 130 Beta-1,3/1,4-glucan (Barley, n=6, Glc beta1->3,4 Glc) in the extracellular space. Glucan hydrolysis by beta-1,4- and beta-1,3 glucosidase, encoded by WP_013371416.1.
- 374 H2O + Beta-1,3/1,4-glucan (Barley, n=1500, Glc beta1->3,4 Glc) => 375 Beta-1,3/1,4-glucan (Barley, n=4, Glc beta1->3,4 Glc) in the extracellular space. Glucan hydrolysis by beta-1,4- and beta-1,3 glucosidase, encoded by WP_013371416.1.